Chorismate biosynthesis in Letharia lupina

Class: Metabolic intermediate biosynthesis. Proteins placed by automatic annotation (unreviewed entries).

Sub-pathway: chorismate from D-erythrose 4-phosphate and phosphoenolpyruvate
Step 1 of 7: 3-deoxy-7-phosphoheptulonate synthase (EC 2.5.1.54). Genes: HO133_008506 (A0A8H6CPA5)
  D-erythrose 4-phosphate + phosphoenolpyruvate + H2O = 7-phospho-2-dehydro-3-deoxy-D-arabino-heptonate + phosphate [RHEA:14717]
Step 6 of 7: 3-phosphoshikimate 1-carboxyvinyltransferase (EC 2.5.1.19); 3-dehydroquinate synthase (EC 4.2.3.4); 3-dehydroquinate dehydratase (EC 4.2.1.10); shikimate dehydrogenase (NADP(+)) (EC 1.1.1.25); shikimate kinase (EC 2.7.1.71). Genes: HO133_010925 (A0A8H6CIZ7)
  3-phosphoshikimate + phosphoenolpyruvate = 5-O-(1-carboxyvinyl)-3-phosphoshikimate + phosphate [RHEA:21256]
  7-phospho-2-dehydro-3-deoxy-D-arabino-heptonate = 3-dehydroquinate + phosphate [RHEA:21968]
  3-dehydroquinate = 3-dehydroshikimate + H2O [RHEA:21096]
  shikimate + NADP(+) = 3-dehydroshikimate + NADPH + H(+) [RHEA:17737]
  shikimate + ATP = 3-phosphoshikimate + ADP + H(+) [RHEA:13121]
Step 7 of 7: chorismate synthase (EC 4.2.3.5). Genes: HO133_010529 (A0A8H6FD49)
  5-O-(1-carboxyvinyl)-3-phosphoshikimate = chorismate + phosphate [RHEA:21020]
